Myo-inositol biosynthesis in Arabidopsis lyrata subsp. lyrata

Class: Polyol metabolism. Proteins placed by automatic annotation (unreviewed entries).

Sub-pathway: myo-inositol from D-glucose 6-phosphate
Step 1 of 2: inositol-3-phosphate synthase (EC 5.5.1.4). Genes: ARALYDRAFT_900673 (D7LDE0), ARALYDRAFT_487844 (D7M2U3), ARALYDRAFT_912466 (D7M957)
  D-glucose 6-phosphate = 1D-myo-inositol 3-phosphate [RHEA:10716]
Step 2 of 2: inositol-phosphate phosphatase (EC 3.1.3.25). Genes: ARALYDRAFT_891081 (D7KK98), ARALYDRAFT_477531 (D7KZL9)
  a myo-inositol phosphate + H2O = myo-inositol + phosphate [RHEA:24056]
